Adenosylcobalamin biosynthesis in Jiella pacifica

Class: Cofactor biosynthesis. Proteins placed by automatic annotation (unreviewed entries).

Sub-pathway: cob(II)yrinate a,c-diamide from precorrin-2 (aerobic route)
Step 9 of 10: hydrogenobyrinic acid a,c-diamide synthase (glutamine-hydrolyzing) (EC 6.3.5.9). Genes: cobB (GTK09_15305, A0A6N9T3H0)
  hydrogenobyrinate + 2 L-glutamine + 2 ATP + 2 H2O = hydrogenobyrinate a,c-diamide + 2 L-glutamate + 2 ADP + 2 phosphate + 2 H(+) [RHEA:12544]

Sub-pathway: cob(II)yrinate a,c-diamide from sirohydrochlorin (anaerobic route)
Step 6 of 10: cobalt-precorrin-5B (C(1))-methyltransferase (EC 2.1.1.195). Genes: cbiD (GTK09_15300, A0A6N9T3E5)
  Co-precorrin-5B + S-adenosyl-L-methionine = Co-precorrin-6A + S-adenosyl-L-homocysteine [RHEA:26285]

Sub-pathway: adenosylcobalamin from cob(II)yrinate a,c-diamide
Step 2 of 7: corrinoid adenosyltransferase (EC 2.5.1.17). Genes: cobO (GTK09_05005, A0A6N9SY90), GTK09_11965 (A0A6N9T3I8)
  2 cob(II)yrinate a,c diamide + reduced [electron-transfer flavoprotein] + 2 ATP = 2 adenosylcob(III)yrinate a,c-diamide + 2 triphosphate + oxidized [electron-transfer flavoprotein] + 3 H(+) [RHEA:11528]
  2 cob(II)alamin + reduced [electron-transfer flavoprotein] + 2 ATP = 2 adenosylcob(III)alamin + 2 triphosphate + oxidized [electron-transfer flavoprotein] + 3 H(+) [RHEA:28671]
Step 5 of 7: adenosylcobinamide-phosphate guanylyltransferase (EC 2.7.7.62); adenosylcobinamide kinase (EC 2.7.1.156). Genes: cobU (GTK09_04985, A0A6N9SXG8)
  adenosylcob(III)inamide phosphate + GTP + H(+) = adenosylcob(III)inamide-GDP + diphosphate [RHEA:22712]
  adenosylcob(III)inamide + ATP = adenosylcob(III)inamide phosphate + ADP + H(+) [RHEA:15769]
  adenosylcob(III)inamide + GTP = adenosylcob(III)inamide phosphate + GDP + H(+) [RHEA:15765]
Step 7 of 7: adenosylcobinamide-GDP ribazoletransferase (EC 2.7.8.26). Genes: cobS (GTK09_15350, A0A6N9T3G0)
  alpha-ribazole 5'-phosphate + adenosylcob(III)inamide-GDP = adenosylcob(III)alamin 5'-phosphate + GMP + H(+) [RHEA:23560]
  alpha-ribazole + adenosylcob(III)inamide-GDP = adenosylcob(III)alamin + GMP + H(+) [RHEA:16049]

Not placed at a step:
Member: threonine-phosphate decarboxylase (EC 4.1.1.81). Genes: GTK09_15310 (A0A6N9T5D5)
  O-phospho-L-threonine + H(+) = (R)-1-aminopropan-2-yl phosphate + CO2 [RHEA:11492]
Other members. Genes: cbiE (GTK09_10450, A0A6N9T0J0), GTK09_10455 (A0A6N9T138), cobD (GTK09_15315, A0A6N9T343), cobI (GTK09_10445, A0A6N9T4W1), cobQ (GTK09_14305, A0A6N9T5W6), cobJ (GTK09_10440, A0A6N9T7D9), GTK09_15295 (A0A6N9T7R5), cobM (GTK09_15290, A0A6N9TA49)
